External stimuli response > symbiont > symbiosis signalling pathway > CCaMK-IPD3 kinase complex > component IPD3/CYCLOPS
Oryza alta, MapMan bin assignment (PLAZA 5.0)

Identifier: 26.10.1.5.2
Parent bin: External stimuli response > symbiont > symbiosis signalling pathway > CCaMK-IPD3 kinase complex

Genes assigned to this bin (2):
- GWHGAZTO036664
- GWHGAZTO085562
